Organism: Allium sativum
Source: MapMan bin assignment (PLAZA 5.0)

Genes assigned to this bin (1):
- Asa2G02651

MapMan bin: RNA biosynthesis > RNA polymerase II-dependent transcription > transcription initiation > SNAP snRNA transcription factor complex > component SNAPC4
Identifier: 15.3.3.7.3
Parent bin: RNA biosynthesis > RNA polymerase II-dependent transcription > transcription initiation > SNAP snRNA transcription factor complex
